A KEGG organism pathway
Organism: Perca fluviatilis (European perch) (Eukaryotes > Animals > Fishes > other Teleostei)
Derived from the reference map by orthology, which does not show that the pathway is active here.
Only part of this genome's gene assignments is listed here.

Interactions and regulation (reference wiring, genes placed by orthology):
The complex of eea1 + rab5ab group (rab5ab, rab5aa, rab5b, rab5c, 120551708 [RAB5C]) binds pik3c3.

Genes:
pik3c3 (120573512): phosphatidylinositol 3-kinase [K00914; EC 2.7.1.137]
pikfyve (120569919): 1-phosphatidylinositol-3-phosphate 5-kinase [K00921; EC 2.7.1.150]
alpl (120557083): alkaline phosphatase [K01077; EC 3.1.3.1]
alpi.1 (120565023): alkaline phosphatase [K01077; EC 3.1.3.1]
ctsbb (120546315): cathepsin B [K01363; EC 3.4.22.1]
ctsba (120555369): cathepsin B [K01363; EC 3.4.22.1]
ctsl.1 (120549021): cathepsin L [K01365; EC 3.4.22.15]
ctsla (120561300): cathepsin L [K01365; EC 3.4.22.15]
cts12 (120566153): cathepsin L [K01365; EC 3.4.22.15]
dnm1a (120545470): dynamin 1/3 [K01528; EC 3.6.5.5]
120561119: dynamin 1/3 [K01528; EC 3.6.5.5]
dnm3a (120565016): dynamin 1/3 [K01528; EC 3.6.5.5]
dnm3b (120567995): dynamin 1/3 [K01528; EC 3.6.5.5]
atp6v1h (120568760): V-type H+-transporting ATPase subunit H [K02144]
120556279: V-type H+-transporting ATPase subunit d [K02146]
120545733: V-type H+-transporting ATPase subunit B [K02147]
atp6v1b2a (120548022): V-type H+-transporting ATPase subunit B [K02147]
120561788: V-type H+-transporting ATPase subunit C [K02148]
atp6v1c1b (120571755): V-type H+-transporting ATPase subunit C [K02148]
atp6v1d (120546532): V-type H+-transporting ATPase subunit D [K02149]
atp6v1e1b (120553430): V-type H+-transporting ATPase subunit E [K02150]
atp6v1e1a (120564137): V-type H+-transporting ATPase subunit E [K02150]
atp6v1f (120553696): V-type H+-transporting ATPase subunit F [K02151]
atp6v1g1 (120572939): V-type H+-transporting ATPase subunit G [K02152]
atp6v0e2 (120559529): V-type H+-transporting ATPase subunit e [K02153]
atp6v0e1 (120567074): V-type H+-transporting ATPase subunit e [K02153]
atp6v0a2a (120545563): V-type H+-transporting ATPase subunit a [K02154]
120551259: V-type H+-transporting ATPase subunit a [K02154]
atp6v0a2b (120560649): V-type H+-transporting ATPase subunit a [K02154]
tcirg1b (120566935): V-type H+-transporting ATPase subunit a [K02154]
atp6v0a1a (120574666): V-type H+-transporting ATPase subunit a [K02154]
pik3r1 (120545254): phosphoinositide-3-kinase regulatory subunit alpha/beta/delta [K02649]
120560844: phosphoinositide-3-kinase regulatory subunit alpha/beta/delta [K02649]
pik3r3b (120565166): phosphoinositide-3-kinase regulatory subunit alpha/beta/delta [K02649]
120567646: phosphoinositide-3-kinase regulatory subunit alpha/beta/delta [K02649]
pik3r2 (120568184): phosphoinositide-3-kinase regulatory subunit alpha/beta/delta [K02649]
atp6v0b (120568705): V-type H+-transporting ATPase 21kDa proteolipid subunit [K03661]
cftr (120563322): cystic fibrosis transmembrane conductance regulator [K05031; EC 5.6.1.6]
120560850: actin beta/gamma 1 [K05692]
actb2 (120574347): actin beta/gamma 1 [K05692]
itgb1a (120552311): integrin beta 1 [K05719]
120568299: integrin beta 1 [K05719]
syk (120545747): spleen tyrosine kinase [K05855; EC 2.7.10.2]
itga2.2 (120561232): integrin alpha 2 [K06481]
120557988: integrin alpha 5 [K06484]
itga5 (120558514): integrin alpha 5 [K06484]
lamp1a (120555656): lysosomal-associated membrane protein 1/2 [K06528]
120544950: mannose receptor, C type [K06560]
mrc1a (120551920): mannose receptor, C type [K06560]
pla2r1 (120555823): mannose receptor, C type [K06560]
mrc2 (120574890): mannose receptor, C type [K06560]
itgb5 (120569815): integrin beta 5 [K06588]
sec61g (120552210): protein transport protein SEC61 subunit gamma and related proteins [K07342]
rab27a (120555576): Ras-related protein Rab-27A [K07885]
120545786: ras-related protein Rab-27B-like [K07886]
rab5ab (120562886): Ras-related protein Rab-5A [K07887]
rab5aa (120571291): Ras-related protein Rab-5A [K07887]
rab5b (120569319): Ras-related protein Rab-5B [K07888]
120551708: Ras-related protein Rab-5C [K07889]
rab5c (120574049): Ras-related protein Rab-5C [K07889]
rab7a (120557526): Ras-related protein Rab-7A [K07897; EC 3.6.5.2]
120557902: Ras-related protein Rab-7A [K07897; EC 3.6.5.2]
cyba (120555400): cytochrome b-245, alpha polypeptide [K08009]
calr (120565296): calreticulin [K08057]
120568289: calreticulin [K08057]
pik3r4 (120562460): phosphoinositide-3-kinase, regulatory subunit 4 [K08333; EC 2.7.11.1]
becn1 (120550827): beclin [K08334]
atg7 (120556954): ubiquitin-like modifier-activating enzyme ATG7 [K08337]
atg5 (120561931): autophagy-related protein 5 [K08339]
120556386: GABA(A) receptor-associated protein [K08341]
zgc:92606 (120561562): GABA(A) receptor-associated protein [K08341]
gabarapl2 (120564768): GABA(A) receptor-associated protein [K08341]
120573219: GABA(A) receptor-associated protein [K08341]
atg4da (120561913): cysteine protease ATG4 [K08342; EC 3.4.22.-]
atg4b (120565462): cysteine protease ATG4 [K08342; EC 3.4.22.-]
atg3 (120554073): ubiquitin-like-conjugating enzyme ATG3 [K08343]
stx7l (120547153): syntaxin 7 [K08488]
stx18 (120558114): syntaxin 18 [K08492]
120549433: synaptosomal-associated protein 23 [K08508]
vamp7 (120566391): vesicle-associated membrane protein 7 [K08515]
sec22bb (120565831): vesicle transport protein SEC22 [K08517]
sec22ba (120568605): vesicle transport protein SEC22 [K08517]
sec61b (120562143): protein transport protein SEC61 subunit beta [K09481]
dync1h1 (120548744): dynein cytoplasmic 1 heavy chain [K10413]
120568081: dynein cytoplasmic 1 intermediate chain [K10415]
dync1i2a (120569786): dynein cytoplasmic 1 intermediate chain [K10415]
dync1i1a (120571217): dynein cytoplasmic 1 intermediate chain [K10415]
dynll2b (120543739): dynein light chain LC8-type [K10418]
dynll2a (120545326): dynein light chain LC8-type [K10418]
dynll1 (120561275): dynein light chain LC8-type [K10418]
dynlrb1 (120556753): dynein light chain roadblock-type [K10419]
120564184: dynein light chain roadblock-type [K10419]
dynlt1b (120547137): dynein light chain Tctex-type 1/3 [K10420]
120554731: dynein light chain Tctex-type 1/3 [K10420]
120570047: dynein light chain Tctex-type 1/3 [K10420]
dctn3 (120561934): dynactin 3 [K10425]
dctn4 (120567014): dynactin 4 [K10426]
dctn5 (120575356): dynactin 5 [K10427]
sec61a1a (120557927): protein transport protein SEC61 subunit alpha [K10956]
120558049: protein transport protein SEC61 subunit alpha [K10956]
hgs (120574737): hepatocyte growth factor-regulated tyrosine kinase substrate [K12182]
eea1 (120564528): early endosome antigen 1 [K12478]
nos1 (120561215): nitric-oxide synthase, brain [K13240; EC 1.14.13.39]
stx4 (120551681): syntaxin 4 [K13502]
vamp2 (120544069): vesicle-associated membrane protein 2 [K13504]
120570896: vesicle-associated membrane protein 2 [K13504]
stx12 (120570751): syntaxin 12/13 [K13813]
coro1a (120575112): coronin-1A [K13882]
120545703: Rab-interacting lysosomal protein [K13883]
actr1b (120545715): centractin [K16575]
actr10 (120547241): actin-related protein 10 [K16576]
thbs1b (120546999): thrombospondin 1 [K16857]
120549428: thrombospondin 1 [K16857]
atg16l1 (120543749): autophagy-related protein 16-1 [K17890]
rubcn (120565161): run domain Beclin-1 interacting and cysteine-rich containing protein [K19330]
rabgef1l (120549878): Rab5 GDP/GTP exchange factor [K20131]
120561472: Rab5 GDP/GTP exchange factor [K20131]
120559779: oxysterol-binding protein-related protein 1/2 [K20174]
osbpl1a (120565921): oxysterol-binding protein-related protein 1/2 [K20174]
120569134: oxysterol-binding protein-related protein 1/2 [K20174]
vps11 (120544189): vacuolar protein sorting-associated protein 11 [K20179]
vps16 (120554355): vacuolar protein sorting-associated protein 16 [K20180]
vps18 (120546512): vacuolar protein sorting-associated protein 18 [K20181]
vps33a (120561411): vacuolar protein sorting-associated protein 33A [K20182]
vps39 (120549641): Vam6/Vps39-like protein vacuolar protein sorting-associated protein 39 [K20183]
vps41 (120552663): vacuolar protein sorting-associated protein 41 [K20184]
mon1bb (120557268): vacuolar fusion protein MON1 [K20195]
mon1a (120557472): vacuolar fusion protein MON1 [K20195]
cybb (120554727): NADPH oxidase 2 [K21421; EC 1.-.-.-]
hvcn1 (120567026): voltage-gated hydrogen channel 1 [K22644]
bpifcl (120559753): bactericidal permeability-increasing protein [K25374]
ccz1 (120550657): vacuolar fusion protein CCZ1, animal type [K27045]
gapvd1 (120560654): GTPase-activating protein and VPS9 domain-containing protein 1 [K27566]

Name of this pathway: Phagosome - Perca fluviatilis (European perch)
KEGG pathway pflt04145
Class: Cellular Processes > Transport and catabolism

Phagocytosis is the process of taking in relatively large particles by a cell, and is a central mechanism in the tissue remodeling, inflammation, and defense against infectious agents. A phagosome is formed when the specific receptors on the phagocyte surface recognize ligands on the particle surface. After formation, nascent phagosomes progressively acquire digestive characteristics. This maturation of phagosomes involves regulated interaction with the other membrane organelles, including recycling endosomes, late endosomes and lysosomes. The fusion of phagosomes and lysosomes releases toxic products that kill most bacteria and degrade them into fragments. However, some bacteria have strategies to escape the bactericidal mechanisms associated with phagocytosis and survive within host phagocytes.
